Glycolysis in Veillonella tobetsuensis

Class: Carbohydrate degradation. Proteins placed by automatic annotation (unreviewed entries).

Sub-pathway: D-glyceraldehyde 3-phosphate and glycerone phosphate from D-glucose
Step 2 of 4: glucose-6-phosphate isomerase (EC 5.3.1.9). Genes: pgi (PAGU1579_14670, A0A2S7ZMQ3)
  alpha-D-glucose 6-phosphate = beta-D-fructose 6-phosphate [RHEA:11816]
Step 3 of 4: 6-phosphofructokinase (EC 2.7.1.11). Genes: pfkA (PAGU1579_09190, A0A2S7ZP20)
  beta-D-fructose 6-phosphate + ATP = beta-D-fructose 1,6-bisphosphate + ADP + H(+) [RHEA:16109]

Sub-pathway: D-glyceraldehyde 3-phosphate from glycerone phosphate
Step 1 of 1: triose-phosphate isomerase (EC 5.3.1.1). Genes: tpiA (PAGU1579_09030, A0A480B6Q9)
  D-glyceraldehyde 3-phosphate = dihydroxyacetone phosphate [RHEA:18585]

Sub-pathway: pyruvate from D-glyceraldehyde 3-phosphate
Step 2 of 5: phosphoglycerate kinase (EC 2.7.2.3). Genes: pgk (PAGU1579_09020, A0A480B694)
  (2R)-3-phosphoglycerate + ATP = (2R)-3-phospho-glyceroyl phosphate + ADP [RHEA:14801]
Step 3 of 5: phosphoglycerate mutase (2,3-diphosphoglycerate-dependent) (EC 5.4.2.11); phosphoglycerate mutase (2,3-diphosphoglycerate-independent) (EC 5.4.2.12). Genes: gpmI (PAGU1579_09040, A0A480BB19)
  (2R)-2-phosphoglycerate = (2R)-3-phosphoglycerate [RHEA:15901]
Step 4 of 5: phosphopyruvate hydratase (EC 4.2.1.11). Genes: eno (PAGU1579_09050, A0A480B702)
  (2R)-2-phosphoglycerate = phosphoenolpyruvate + H2O [RHEA:10164]
Step 5 of 5: pyruvate kinase (EC 2.7.1.40). Genes: pyk (PAGU1579_06930, A0A480B645)
  pyruvate + ATP = phosphoenolpyruvate + ADP + H(+) [RHEA:18157]
